AMP biosynthesis via de novo pathway in Microvirga flocculans

Class: Purine metabolism. Proteins placed by automatic annotation (unreviewed entries).

Sub-pathway: AMP from IMP
Step 1 of 2: adenylosuccinate synthase (EC 6.3.4.4). Genes: purA (GGR34_002821, A0A7W6N8E6)
  IMP + L-aspartate + GTP = N(6)-(1,2-dicarboxyethyl)-AMP + GDP + phosphate + 2 H(+) [RHEA:15753]
Step 2 of 2: adenylosuccinate lyase (EC 4.3.2.2). Genes: GGR34_001434 (A0A7W6IE34)
  (2S)-2-[5-amino-1-(5-phospho-beta-D-ribosyl)imidazole-4-carboxamido]succinate = 5-amino-1-(5-phospho-beta-D-ribosyl)imidazole-4-carboxamide + fumarate [RHEA:23920]
  N(6)-(1,2-dicarboxyethyl)-AMP = fumarate + AMP [RHEA:16853]
